AGORA2 Stenotrophomonas rhizophila PCA13: Pyruvate metabolism
Organism: Stenotrophomonas rhizophila PCA13
20 reactions and 26 genes.

- Aminoacetaldehyde + H2O + NAD+ <=> Glycine + 2 H+ + NADH in the cytosol. aldehyde dehydrogenase (aminoacetaldehyde, nad[c]) (EC 1.2.1.3), encoded by g.245260.CDS.1318 or g.245260.CDS.3046 or g.245260.CDS.569 or g.245260.CDS.2534.
- Acetyl-CoA + Carboxybiotin-carboxyl-carrier protein => Holocarboxylase (biotin covalent bound to Lys residue of apoC) + Malonyl-CoA in the cytosol. Acetyl-CoA:carbon-dioxide ligase (ADP-forming) (EC 6.4.1.2), encoded by g.245260.CDS.2454 and g.245260.CDS.1432.
- (R)-Acetoin + NAD+ => Diacetyl + H+ + NADH in the cytosol. acetoin dehydrogenase (EC 1.1.1.5), encoded by g.245260.CDS.3886.
- CO2 + NADH + Succinyl-CoA => 2-Oxoglutarate + CoA + NAD+ in the cytosol. 2-Oxogluterate synthase (EC 1.2.4.2, 1.8.1.4, 2.3.1.61), encoded by g.245260.CDS.1974 or g.245260.CDS.1236 or g.245260.CDS.1854.
- D-Glyceraldehyde + H+ + NADH <=> Glycerol + NAD+ in the cytosol. alcohol dehydrogenase (glycerol) (EC 1.1.1.1), encoded by g.245260.CDS.3205 or g.245260.CDS.1796 or g.245260.CDS.689.
- H2O + (S)-lactaldehyde + NAD+ => 2 H+ + L-lactate + NADH in the cytosol. Lactaldehyde Dehydrogenase (EC 1.2.1.22), encoded by g.245260.CDS.2330.
- 2 Ferricytochrome c + L-lactate => 2 Ferrocytochrome C + 2 H+ + Pyruvate in the cytosol. L-Lactate dehydrogenase, irreversible, encoded by g.245260.CDS.1296.
- D-lactate + NAD+ <=> H+ + NADH + Pyruvate in the cytosol. D-Lactate Dehydrogenase (EC 1.1.1.28), encoded by (g.245260.CDS.2114 or g.245260.CDS.1430) or (g.245260.CDS.2114 or g.245260.CDS.1430).
- H2O + Pyruvate + Ubiquinone-8 => Acetate + CO2 + Ubiquinol-8 in the cytosol. pyruvate oxidase (EC 1.2.2.2), encoded by g.245260.CDS.531.
- Acetate + ATP <=> Acetyl phosphate + ADP in the cytosol. acetate kinase (EC 2.7.2.1), no gene assigned.
- Acetyl-CoA + phosphate <=> Acetyl phosphate + CoA in the cytosol. phosphotransacetylase (EC 2.3.1.8), no gene assigned.
- L-lactate + Ubiquinone-8 => Pyruvate + Ubiquinol-8 in the cytosol. L-Lactate dehydrogenase (ubiquinone) (EC 1.1.2.3), encoded by g.245260.CDS.1296.
- L-lactate + Menaquinone 8 => Menaquinol 8 + Pyruvate in the cytosol. L-Lactate dehydrogenase (menaquinone) (EC 1.1.2.3), encoded by g.245260.CDS.1296.
- L-malate + NADP+ => CO2 + NADPH + Pyruvate in the cytosol. Malic Enzyme (NADP) (EC 1.1.1.40), encoded by g.245260.CDS.515.
- Dihydroxyacetone phosphate => methylglyoxal + phosphate in the cytosol. Methylglyoxal Synthase (EC 4.2.3.3), encoded by g.245260.CDS.3345.
- Reduced glutathione + methylglyoxal => (R)-S-lactoylglutathionate(1-) in the cytosol. Lactoylglutathione Lyase (EC 4.4.1.5), encoded by g.245260.CDS.571 or g.245260.CDS.3960 or g.245260.CDS.1128.
- H2O + (R)-S-lactoylglutathionate(1-) => Reduced glutathione + H+ + D-lactate in the cytosol. Hydroxyacylglutathione Hydrolase (EC 3.1.2.6), encoded by g.245260.CDS.3891 or g.245260.CDS.29.
- 2 Ferricytochrome c + D-lactate => 2 Ferrocytochrome C + 2 H+ + Pyruvate in the cytosol. D-Lactate dehydrogenase irreversible (EC 1.1.2.4, 1.1.2.5), encoded by g.245260.CDS.2114 or g.245260.CDS.1430.
- D-lactate + Ubiquinone-8 => Pyruvate + Ubiquinol-8 in the cytosol. D-lactate dehydrogenase (EC 1.1.2.4), encoded by g.245260.CDS.1430 or g.245260.CDS.2114.
- CO2 + H2O + Phosphoenolpyruvate => H+ + Oxaloacetate + phosphate in the cytosol. phosphoenolpyruvate carboxylase (EC 4.1.1.31), encoded by g.245260.CDS.3784.

Genes: g.245260.CDS.1318, g.245260.CDS.3046, g.245260.CDS.569, g.245260.CDS.2534, g.245260.CDS.2454, g.245260.CDS.1432, g.245260.CDS.3886, g.245260.CDS.1974, g.245260.CDS.1236, g.245260.CDS.1854, g.245260.CDS.3205, g.245260.CDS.1796, g.245260.CDS.689, g.245260.CDS.2114, g.245260.CDS.1430, g.245260.CDS.3891, g.245260.CDS.29, g.245260.CDS.2330, g.245260.CDS.571, g.245260.CDS.3960, g.245260.CDS.1128, g.245260.CDS.1296, g.245260.CDS.515, g.245260.CDS.3345, g.245260.CDS.531, g.245260.CDS.3784